A KEGG organism pathway
Organism: Pseudomonas glycinae (Prokaryotes > Bacteria > other Gammaproteobacteria > Pseudomonas)
Derived from the reference map by orthology, which does not show that the pathway is active here.

Interactions and regulation (reference wiring, genes placed by orthology)
Sulfate/Thiosulfate is linked to the complex of AWU82_20790 [cysA] + cysW + cysT + AWU82_00905 [cysP] (relation type not given).
Orthophosphate is linked to the complex of AWU82_06915 [pstB] + pstA + AWU82_06905 [pstC] + AWU82_06900 [pstS]/AWU82_10675 [pstS] (relation type not given).
L-Lysine/L-Arginine/L-Ornithine is linked to the complex of AWU82_22410 [hisQ] + AWU82_22405 [hisM] + AWU82_22395 [hisP] (relation type not given).
Orthophosphoric monoester is linked to the complex of AWU82_14970 [phnC] + phnE/AWU82_14975 [phnE] + AWU82_14965 [phnD] (relation type not given).
L-Histidine is linked to the complex of AWU82_22395 [hisP] + AWU82_22410 [hisQ] + AWU82_22405 [hisM] + AWU82_22415 [hisJ] (relation type not given).
Lipopolysaccharide is linked to the complex of AWU82_06520 [wzt]/AWU82_24235 [wzt] + AWU82_06525 [wzm]/AWU82_24230 [wzm] (relation type not given).
Taurine is linked to the complex of tauB + AWU82_21075 [tauC] + tauA (relation type not given).
Alkanesulfonate is linked to the complex of AWU82_07795 [ssuB]/AWU82_20850 [ssuB]/AWU82_12400 [ssuB] + AWU82_05520 [ssuC] group (AWU82_05520 [ssuC], AWU82_07790 [ssuC], AWU82_20855 [ssuC], AWU82_12395 [ssuC]) + AWU82_05510 [ssuA] group (AWU82_05510 [ssuA], AWU82_05515 [ssuA], AWU82_07780 [ssuA], AWU82_20860 [ssuA], AWU82_17805 [ssuA], AWU82_12390 [ssuA]) (relation type not given).
L-Glutamate/L-Aspartate is linked to the complex of AWU82_26745 [gltL] + AWU82_26735 [gltJ] + AWU82_26740 [gltK] + AWU82_26730 [gltI] (relation type not given).
Spermidine/Putrescine is linked to the complex of AWU82_12485 [potA] + AWU82_12480 [potB] + AWU82_12475 [potC] + AWU82_12470 [potD] (relation type not given).
Fe3+ is linked to the complex of AWU82_08005 [afuC]/AWU82_26650 [afuC] + AWU82_04350 [afuB]/AWU82_07705 [afuB]/AWU82_08010 [afuB] + AWU82_04355 [afuA]/AWU82_07700 [afuA]/AWU82_08015 [afuA] (relation type not given).
Molybdate is linked to the complex of modC + modB + modA/AWU82_10055 [modA] (relation type not given).
L-Cystine is linked to the complex of AWU82_21010 [tcyC] + AWU82_21015 [tcyB] + AWU82_07905 [tcyA]/AWU82_21020 [tcyA] (relation type not given).
L-Amino acid is linked to the complex of glnQ + AWU82_19005 [aapM]/AWU82_29085 [aapM] + AWU82_19010 [aapQ]/AWU82_29080 [aapQ] + AWU82_19015 [aapJ]/AWU82_29075 [aapJ] (relation type not given).
Lipoprotein is linked to the complex of lolD + AWU82_11910 [lolC_E_F]/AWU82_11920 [lolC_E_F] (relation type not given).
Putrescine is linked to the complex of AWU82_07850 [potI]/AWU82_18230 [potI] + AWU82_07840 [potG]/AWU82_18220 [potG] + AWU82_06805 [potF] group (AWU82_06805 [potF], AWU82_07830 [potF], AWU82_07835 [potF], AWU82_09645 [potF], AWU82_13435 [potF], AWU82_13810 [potF], AWU82_14310 [potF], AWU82_15275 [potF], AWU82_18235 [potF]) + AWU82_07845 [potH]/AWU82_18225 [potH] (relation type not given).
L-Arginine/L-Ornithine is linked to the complex of AWU82_25440 [aotP] + AWU82_25455 [aotQ] + AWU82_25450 [aotM] + AWU82_18490 [aotJ] group (AWU82_18490 [aotJ], AWU82_19045 [aotJ], AWU82_25460 [aotJ], AWU82_29045 [aotJ]) (relation type not given).
Lipopolysaccharide is linked to the complex of lptB + lptG + lptF (relation type not given).
Heme is linked to the complex of AWU82_00835 [ccmA] + ccmB + AWU82_00845 [ccmC] (relation type not given).
Maltose/Maltodextrin is linked to AWU82_14025 [malK]/AWU82_25830 [msmX] (relation type not given).
Betaine/Choline/L-Proline is linked to the complex of choV/AWU82_21650 [proV] + choW/AWU82_21645 [proW] + AWU82_00990 [proX] group (AWU82_00990 [proX], AWU82_05640 [proX], AWU82_06270 [proX], AWU82_08690 [proX], AWU82_08730 [proX], AWU82_13535 [proX], AWU82_21640 [proX], AWU82_21675 [proX], AWU82_25715 [proX]) (relation type not given).
Betaine/Choline/L-Proline is linked to the complex of AWU82_19850 [opuA] + AWU82_19835 [opuBD]/AWU82_19845 [opuBD] + AWU82_19840 [opuC] (relation type not given).
Galactose oligosaccharide/Cyclomaltodextrin/Maltodextrin is linked to AWU82_14025 [malK]/AWU82_25830 [msmX] (relation type not given).
L-Lysine/L-Arginine/L-Ornithine is linked to the complex of AWU82_21375 [putative lysine/arginine/ornithine/histidine/octopine transport system permease protein] + AWU82_21385 [putative lysine/arginine/ornithine/histidine/octopine transport system ATP-binding protein] + AWU82_21370 [putative lysine/arginine/ornithine/histidine/octopine transport system permease protein] + AWU82_21380 [putative lysine/arginine/ornithine/histidine/octopine transport system substrate-binding protein] (relation type not given).
L-Valine/L-Leucine/L-Isoleucine is linked to the complex of AWU82_04495 [livF]/AWU82_22590 [livF] + livG/AWU82_04490 [livG] + livM/AWU82_04485 [livM] + AWU82_04480 [livH]/AWU82_22605 [livH] + AWU82_04475 [livK]/AWU82_22610 [livK] (relation type not given).
Melibiose/Raffinose/Isomaltotriose is linked to AWU82_25830 [msmX] (relation type not given).
Mannitol/D-Sorbitol is linked to the complex of AWU82_14025 [malK]/AWU82_25830 [msmX] + AWU82_14020 [smoG] + AWU82_14015 [smoF] + AWU82_14010 [smoE] (relation type not given).
D-Methionine is linked to the complex of AWU82_06080 [metN]/AWU82_15425 [metN]/AWU82_20980 [metN] + AWU82_06075 [metI]/AWU82_15420 [metI]/AWU82_20975 [metI] + AWU82_06070 [metQ] group (AWU82_06070 [metQ], AWU82_15430 [metQ], AWU82_20920 [metQ], AWU82_20985 [metQ]) (relation type not given).
Urea is linked to the complex of urtE + urtD + urtC + urtB + urtA (relation type not given).
Sucrose/Maltose/alpha,alpha-Trehalose is linked to AWU82_25830 [msmX] (relation type not given).
Dipeptide/Heme/5-Aminolevulinate is linked to the complex of AWU82_19820 [dppF] + dppD + AWU82_19810 [dppC] + AWU82_19805 [dppB] + AWU82_07275 [dppA] group (AWU82_07275 [dppA], AWU82_19780 [dppA], AWU82_19785 [dppA], AWU82_19790 [dppA], AWU82_19800 [dppA]) (relation type not given).
alpha,alpha-Trehalose/Maltose is linked to AWU82_14025 [malK] (relation type not given).
Cellobiose is linked to AWU82_25830 [msmX] (relation type not given).
alpha-1,5-L-Arabinobiose/alpha-1,5-L-Arabinotriose/alpha-1,5-L-Arabinotetraose is linked to AWU82_25830 [msmX] (relation type not given).
Chitobiose is linked to AWU82_25830 [msmX] (relation type not given).
Phospholipid is linked to the complex of AWU82_06210 [mlaF]/AWU82_19550 [mlaF] + AWU82_06215 [mlaE]/AWU82_19545 [mlaE] + AWU82_19535 [mlaC] + mlaD/AWU82_06205 [mlaD] + AWU82_19530 [mlaB] (relation type not given).
Vitamin B12 is linked to AWU82_17200 [btuF] (relation type not given).
D-Glucose/D-Mannose is linked to the complex of AWU82_25830 [msmX] + AWU82_25835 [gtsC] + AWU82_25840 [gtsB] + AWU82_25845 [gtsA] (relation type not given).
Adenosine/Inosine/Uridine is linked to the complex of AWU82_05095 [bmpA] + AWU82_05125 [nupC] + AWU82_05135 [nupA] + AWU82_05130 [nupB] (relation type not given).
Zinc cation is linked to the complex of AWU82_06100 [znuC]/AWU82_00230 [znuC] + AWU82_06095 [znuB]/AWU82_00235 [znuB] + AWU82_06110 [znuA]/AWU82_00225 [znuA] (relation type not given).
L-Arabinose is linked to the complex of araG + AWU82_24655 [araH] + AWU82_24665 [araF] (relation type not given).
D-Xylose is linked to the complex of AWU82_15560 [xylG] + AWU82_15565 [xylH] + xylF (relation type not given).
AI-2/D-Ribose/D-Xylose is linked to the complex of AWU82_02640 [rbsA] + AWU82_02645 [rbsC] + AWU82_02635 [rbsB] (relation type not given).
Glycerol is linked to the complex of AWU82_10600 [glpS] + AWU82_10585 [glpQ] + AWU82_10590 [glpP] + AWU82_10575 [glpV] + AWU82_10595 [glpT] (relation type not given).

Genes
AWU82_00905: sulfate ABC transporter substrate-binding protein [K02048]
AWU82_20775: sulfate ABC transporter substrate-binding protein [K23163]
cysT (AWU82_20780): sulfate ABC transporter permease subunit CysT [K02046]
cysW (AWU82_20785): sulfate ABC transporter permease subunit CysW [K02047]
AWU82_20790: sulfate ABC transporter ATP-binding protein [K02045; EC 7.3.2.3]
tauA (AWU82_07760): taurine ABC transporter substrate-binding protein [K15551]
tauA (AWU82_21085): taurine ABC transporter substrate-binding protein [K15551]
AWU82_21075: taurine ABC transporter permease [K15552]
tauB (AWU82_21080): taurine transporter ATP-binding subunit [K10831; EC 7.6.2.7]
AWU82_05510: aliphatic sulfonate ABC transporter substrate-binding protein [K15553]
AWU82_05515: aliphatic sulfonate ABC transporter substrate-binding protein [K15553]
AWU82_07780: sulfonate ABC transporter substrate-binding protein [K15553]
AWU82_20860: nitrate ABC transporter substrate-binding protein [K15553]
AWU82_17805: sulfonate ABC transporter substrate-binding protein [K15553]
AWU82_12390: nitrate ABC transporter substrate-binding protein [K15553]
AWU82_05520: ABC transporter permease [K15554]
AWU82_07790: aliphatic sulfonate ABC transporter permease SsuC [K15554]
AWU82_20855: ABC transporter permease [K15554]
AWU82_12395: ABC transporter permease [K15554]
AWU82_07795: aliphatic sulfonates ABC transporter ATP-binding protein [K15555; EC 7.6.2.14]
AWU82_20850: ABC transporter ATP-binding protein [K15555; EC 7.6.2.14]
AWU82_12400: ABC transporter ATP-binding protein [K15555; EC 7.6.2.14]
AWU82_10055: molybdenum ABC transporter substrate-binding protein [K02020]
modA (AWU82_12940): molybdate ABC transporter substrate-binding protein [K02020]
modB (AWU82_12935): molybdate ABC transporter permease subunit [K02018]
modC (AWU82_12930): molybdenum ABC transporter ATP-binding protein [K02017; EC 7.3.2.5]
AWU82_04355: iron ABC transporter substrate-binding protein [K02012]
AWU82_07700: iron ABC transporter substrate-binding protein [K02012]
AWU82_08015: putative 2-aminoethylphosphonate ABC transporter substrate-binding protein [K02012]
AWU82_04350: iron ABC transporter permease [K02011]
AWU82_07705: iron ABC transporter permease [K02011]
AWU82_08010: putative 2-aminoethylphosphonate ABC transporter permease subunit [K02011]
AWU82_08005: putative 2-aminoethylphosphonate ABC transporter ATP-binding protein [K02010; EC 7.2.2.7]
AWU82_26650: ABC transporter ATP-binding protein [K02010; EC 7.2.2.7]
AWU82_12470: spermidine/putrescine ABC transporter substrate-binding protein [K11069]
AWU82_12475: ABC transporter permease [K11070]
AWU82_12480: ABC transporter permease [K11071]
AWU82_12485: ABC transporter ATP-binding protein [K11072; EC 7.6.2.11]
AWU82_06805: polyamine ABC transporter substrate-binding protein [K11073]
AWU82_07830: polyamine ABC transporter substrate-binding protein [K11073]
AWU82_07835: polyamine ABC transporter substrate-binding protein [K11073]
AWU82_09645: polyamine ABC transporter substrate-binding protein [K11073]
AWU82_13435: polyamine ABC transporter substrate-binding protein [K11073]
AWU82_13810: polyamine ABC transporter substrate-binding protein [K11073]
AWU82_14310: polyamine ABC transporter substrate-binding protein [K11073]
AWU82_15275: ABC transporter substrate-binding protein [K11073]
AWU82_18235: polyamine ABC transporter substrate-binding protein [K11073]
AWU82_07850: putrescine ABC transporter permease PotI [K11074]
AWU82_18230: putrescine ABC transporter permease PotI [K11074]
AWU82_07845: putrescine ABC transporter permease [K11075]
AWU82_18225: putrescine ABC transporter permease PotH [K11075]
AWU82_07840: polyamine ABC transporter ATP-binding protein [K11076; EC 7.6.2.16]
AWU82_18220: polyamine ABC transporter ATP-binding protein [K11076; EC 7.6.2.16]
AWU82_00990: glycine/betaine ABC transporter substrate-binding protein [K02002]
AWU82_05640: ABC transporter substrate-binding protein [K02002]
AWU82_06270: choline ABC transporter substrate-binding protein [K02002]
AWU82_08690: choline ABC transporter substrate-binding protein [K02002]
AWU82_08730: choline ABC transporter substrate-binding protein [K02002]
AWU82_13535: ABC transporter substrate-binding protein [K02002]
AWU82_21640: histidine ABC transporter substrate-binding protein [K02002]
AWU82_21675: choline ABC transporter substrate-binding protein [K02002]
AWU82_25715: ABC transporter substrate-binding protein [K02002]
choW (AWU82_08685): choline ABC transporter permease subunit [K02001]
AWU82_21645: ABC transporter permease [K02001]
choV (AWU82_08680): choline ABC transporter ATP-binding protein [K02000; EC 7.6.2.9]
AWU82_21650: glycine betaine/L-proline ABC transporter ATP-binding protein [K02000; EC 7.6.2.9]
AWU82_19840: glycine/betaine ABC transporter substrate-binding protein [K05845]
AWU82_19835: ABC transporter permease [K05846]
AWU82_19845: ABC transporter permease [K05846]
AWU82_19850: ABC transporter ATP-binding protein [K05847; EC 7.6.2.9]
AWU82_14025: ABC transporter ATP-binding protein [K10111; EC 7.5.2.-]
AWU82_25830: ABC transporter ATP-binding protein [K10112; EC 7.5.2.-]
AWU82_14010: sugar ABC transporter substrate-binding protein [K10227]
AWU82_14015: sugar ABC transporter permease [K10228]
AWU82_14020: carbohydrate ABC transporter permease [K10229]
AWU82_19535: toluene tolerance protein [K07323]
AWU82_06205: MCE family protein [K02067]
mlaD (AWU82_19540): outer membrane lipid asymmetry maintenance protein MlaD [K02067]
AWU82_06215: ABC transporter permease [K02066]
AWU82_19545: ABC transporter permease [K02066]
AWU82_19530: STAS domain-containing protein [K07122]
AWU82_06210: ABC transporter ATP-binding protein [K02065]
AWU82_19550: phospholipid ABC transporter ATP-binding protein MlaF [K02065]
AWU82_05095: BMP family ABC transporter substrate-binding protein [K07335]
AWU82_05130: ABC transporter permease [K23535]
AWU82_05125: ABC transporter permease [K23536]
AWU82_05135: ABC transporter ATP-binding protein [K23537]
AWU82_25845: carbohydrate ABC transporter substrate-binding protein [K17315]
AWU82_25840: sugar ABC transporter permease [K17316]
AWU82_25835: carbohydrate ABC transporter permease [K17317]
AWU82_02635: sugar ABC transporter substrate-binding protein [K10439]
AWU82_02645: ABC transporter permease [K10440]
AWU82_02640: sugar ABC transporter ATP-binding protein [K10441; EC 7.5.2.7]
AWU82_02660: D-ribose pyranase [K06726; EC 5.4.99.62]
AWU82_24665: arabinose ABC transporter substrate-binding protein [K10537]
AWU82_24655: L-arabinose ABC transporter permease AraH [K10538]
araG (AWU82_24660): L-arabinose ABC transporter ATP-binding protein AraG [K10539; EC 7.5.2.12]
xylF (AWU82_15555): D-xylose ABC transporter substrate-binding protein [K10543]
AWU82_15565: sugar ABC transporter permease [K10544]
AWU82_15560: xylose ABC transporter ATP-binding protein [K10545; EC 7.5.2.10]
AWU82_10575: carbohydrate ABC transporter substrate-binding protein [K17321]
AWU82_10590: sugar ABC transporter permease [K17322]
AWU82_10585: carbohydrate ABC transporter permease [K17323]
AWU82_10600: ABC transporter ATP-binding protein [K17324]
AWU82_10595: ABC transporter ATP-binding protein [K17325]
AWU82_06900: phosphate-binding protein [K02040]
AWU82_10675: hypothetical protein [K02040]
AWU82_06905: phosphate ABC transporter permease [K02037]
pstA (AWU82_06910): phosphate ABC transporter, permease protein PstA [K02038]
AWU82_06915: phosphate ABC transporter ATP-binding protein [K02036; EC 7.3.2.1]
AWU82_14965: putative selenate ABC transporter substrate-binding protein [K02044]
AWU82_14975: ABC transporter permease [K02042]
phnE (AWU82_14980): phosphonate ABC transporter, permease protein PhnE [K02042]
AWU82_14970: phosphonate ABC transporter [K02041; EC 7.3.2.2]
AWU82_22405: histidine ABC transporter permease HisM [K10015]
AWU82_22410: amino acid ABC transporter permease [K10016]
AWU82_22395: histidine/lysine/arginine/ornithine ABC transporter ATP-binding protein [K10017; EC 7.4.2.1]
AWU82_22415: ABC transporter substrate-binding protein [K10014]
AWU82_26730: glutamate/aspartate ABC transporter substrate-binding protein [K10001]
AWU82_26740: amino acid ABC transporter permease [K10002]
AWU82_26735: amino acid ABC transporter permease [K10003]
AWU82_26745: amino acid ABC transporter ATP-binding protein [K10004; EC 7.4.2.1]
AWU82_19015: amino acid ABC transporter substrate-binding protein [K09969]
AWU82_29075: amino acid ABC transporter substrate-binding protein [K09969]
AWU82_19010: amino acid ABC transporter permease [K09970]
AWU82_29080: amino acid ABC transporter permease [K09970]
AWU82_19005: amino acid ABC transporter permease [K09971]
AWU82_29085: amino acid ABC transporter permease [K09971]
glnQ (AWU82_19000): amino acid ABC transporter ATP-binding protein [K09972; EC 7.4.2.1]
glnQ (AWU82_29090): amino acid ABC transporter ATP-binding protein [K09972; EC 7.4.2.1]
AWU82_07905: ABC transporter substrate-binding protein [K02424]
AWU82_21020: cystine ABC transporter substrate-binding protein [K02424]
AWU82_21015: amino acid ABC transporter permease [K10009]
AWU82_21010: L-cystine ABC transporter ATP-binding protein YecC [K10010; EC 7.4.2.1]
AWU82_18490: ABC transporter substrate-binding protein [K10022]
AWU82_19045: ABC transporter substrate-binding protein [K10022]
AWU82_25460: ABC transporter substrate-binding protein [K10022]
AWU82_29045: ABC transporter substrate-binding protein [K10022]
AWU82_25450: amino acid ABC transporter permease [K10023]
AWU82_25455: ABC transporter [K10024]
AWU82_25440: histidine/lysine/arginine/ornithine ABC transporter ATP-binding protein HisP [K10025; EC 7.4.2.1]
AWU82_21380: amino acid ABC transporter [K23055]
AWU82_21375: ABC transporter permease [K23056]
AWU82_21370: ABC transporter permease [K23057]
AWU82_21385: ATP-binding protein [K23058; EC 7.4.2.1]
AWU82_04475: branched-chain amino acid ABC transporter substrate-binding protein [K01999]
AWU82_22610: branched-chain amino acid ABC transporter substrate-binding protein [K01999]
AWU82_04480: branched-chain amino acid ABC transporter permease [K01997]
AWU82_22605: high-affinity branched-chain amino acid ABC transporter permease LivH [K01997]
AWU82_04485: branched-chain amino acid ABC transporter permease [K01998]
livM (AWU82_22600): high-affinity branched-chain amino acid ABC transporter permease LivM [K01998]
AWU82_04490: ABC transporter ATP-binding protein [K01995]
livG (AWU82_22595): high-affinity branched-chain amino acid ABC transporter ATP-binding protein LivG [K01995]
AWU82_04495: ABC transporter ATP-binding protein [K01996]
AWU82_22590: ABC transporter ATP-binding protein [K01996]
AWU82_06070: MetQ/NlpA family lipoprotein [K02073]
AWU82_15430: metal ABC transporter substrate-binding protein [K02073]
AWU82_20920: methionine ABC transporter substrate-binding protein [K02073]
AWU82_20985: methionine ABC transporter substrate-binding protein [K02073]
AWU82_06075: ABC transporter permease [K02072]
AWU82_15420: ABC transporter permease [K02072]
AWU82_20975: ABC transporter permease [K02072]
AWU82_06080: methionine import ATP-binding protein MetN 1 [K02071]
AWU82_15425: ABC transporter [K02071]
AWU82_20980: ABC transporter [K02071]
urtA (AWU82_04665): urea ABC transporter substrate-binding protein [K11959]
urtB (AWU82_04660): urea ABC transporter permease subunit UrtB [K11960]
urtC (AWU82_04655): urea ABC transporter permease subunit UrtC [K11961]
urtD (AWU82_04650): urea ABC transporter ATP-binding protein UrtD [K11962]
urtE (AWU82_04645): urea ABC transporter ATP-binding subunit UrtE [K11963]
AWU82_07275: ABC transporter substrate-binding protein [K12368]
AWU82_19780: ABC transporter substrate-binding protein [K12368]
AWU82_19785: ABC transporter substrate-binding protein [K12368]
AWU82_19790: ABC transporter substrate-binding protein [K12368]
AWU82_19800: ABC transporter substrate-binding protein [K12368]
AWU82_19805: peptide ABC transporter permease [K12369]
AWU82_19810: dipeptide ABC transporter permease DppC [K12370]
dppD (AWU82_19815): ABC transporter ATP-binding protein [K12371]
AWU82_19820: ABC transporter ATP-binding protein [K12372]
AWU82_11180: ABC transporter substrate-binding protein [K13893]
AWU82_12595: ABC transporter substrate-binding protein [K13893]
AWU82_12845: ABC transporter substrate-binding protein [K13893]
AWU82_17915: ABC transporter substrate-binding protein [K13893]
AWU82_17920: ABC transporter substrate-binding protein [K13893]
AWU82_11185: microcin C ABC transporter permease YejB [K13894]
AWU82_12600: microcin C ABC transporter permease YejB [K13894]
AWU82_12840: microcin C ABC transporter permease YejB [K13894]
AWU82_17925: microcin C ABC transporter permease YejB [K13894]
AWU82_11190: ABC transporter permease [K13895]
AWU82_12605: ABC transporter permease [K13895]
AWU82_12835: ABC transporter permease [K13895]
AWU82_17930: ABC transporter permease [K13895]
AWU82_11195: ABC transporter ATP-binding protein [K13896]
AWU82_12610: ABC transporter ATP-binding protein [K13896]
AWU82_12830: ABC transporter ATP-binding protein [K13896]
AWU82_17935: ABC transporter ATP-binding protein [K13896]
AWU82_17200: cobalamin-binding protein [K06858]
AWU82_06110: zinc ABC transporter substrate-binding protein [K09815]
AWU82_00225: ABC transporter substrate-binding protein [K09815]
AWU82_06095: zinc ABC transporter permease [K09816]
AWU82_00235: metal ABC transporter permease [K09816]
AWU82_06100: zinc ABC transporter ATP-binding protein ZnuC [K09817; EC 7.2.2.20]
AWU82_00230: metal ABC transporter ATP-binding protein [K09817; EC 7.2.2.20]
AWU82_06525: ABC transporter permease [K09690]
AWU82_24230: ABC transporter permease [K09690]
AWU82_06520: ABC transporter ATP-binding protein [K09691; EC 7.5.2.14]
AWU82_24235: ABC transporter ATP-binding protein [K09691; EC 7.5.2.14]
AWU82_11910: lipoprotein-releasing system transmembrane subunit LolC [K09808]
AWU82_11920: lipoprotein-releasing system transmembrane subunit LolC [K09808]
lolD (AWU82_11915): lipoprotein-releasing ABC transporter ATP-binding protein LolD [K09810; EC 7.6.2.-]
ccmD (AWU82_00850): heme exporter protein CcmD [K02196]
AWU82_00845: heme ABC transporter permease [K02195]
ccmB (AWU82_00840): heme exporter protein CcmB [K02194]
AWU82_00835: cytochrome c biogenesis ATP-binding export protein CcmA [K02193; EC 7.6.2.5]
lptF (AWU82_18920): LPS export ABC transporter permease LptF [K07091]
lptF (AWU82_29175): LPS export ABC transporter permease LptF [K07091]
lptG (AWU82_18915): LPS export ABC transporter permease LptG [K11720]
lptG (AWU82_29180): LPS export ABC transporter permease LptG [K11720]
lptB (AWU82_19575): LPS export ABC transporter ATP-binding protein [K06861; EC 7.5.2.5]
AWU82_08180: cell division protein FtsX [K09811]
ftsE (AWU82_08175): cell division ATP-binding protein FtsE [K09812]
msbA (AWU82_22240): lipid A export permease/ATP-binding protein MsbA [K11085; EC 7.5.2.6]
AWU82_15910: ABC transporter ATP-binding protein [K18893]
AWU82_23520: ABC transporter ATP-binding protein [K18893]
AWU82_28285: ABC transporter ATP-binding protein [K18893]
AWU82_23685: type I secretion system permease/ATPase [K12541]
AWU82_28110: type I secretion system permease/ATPase [K12541]
AWU82_13795: type I secretion system permease/ATPase [K12536]
AWU82_02245: MacB family efflux pump subunit [K05685; EC 7.6.2.-]
AWU82_17760: MacB family efflux pump subunit [K05685; EC 7.6.2.-]
AWU82_02215: cyclic peptide export ABC transporter [K06160]
AWU82_19755: ABC transporter ATP-binding protein/permease [K02471]

The pathway described above: ABC transporters - Pseudomonas glycinae
KEGG pathway pgy02010
Class: Environmental Information Processing > Membrane transport
